A KEGG organism pathway
Organism: Amycolatopsis orientalis (Prokaryotes > Bacteria > Actinomycetota > Amycolatopsis)
Derived from the reference map by orthology, which does not show that the pathway is active here.

Interactions and regulation (reference wiring, genes placed by orthology)
* Key: -> activation, -| inhibition, => induced expression, =| repressed expression, --- binding, -+- dissociation, ..> indirect effect, -/- lost interaction, ... state change.
* SD37_40745 [lpxA] -> KDO2-lipid A

Genes
* SD37_00070: N-acetylmuramoyl-L-alanine amidase [K01448; EC 3.5.1.28]
* SD37_02170: N-acetylmuramoyl-L-alanine amidase [K01448; EC 3.5.1.28]
* SD37_35915: serine protease [K04771; EC 3.4.21.107]
* SD37_41675: peptidylprolyl isomerase [K03767; EC 5.2.1.8]
* SD37_40745: UDP-N-acetylglucosamine acyltransferase [K00677; EC 2.3.1.129]
* SD37_23465: non-ribosomal peptide synthetase [K03367; EC 6.1.1.13]
* SD37_23390: hypothetical protein [K14205; EC 2.3.2.3]

This pathway is Cationic antimicrobial peptide (CAMP) resistance - Amycolatopsis orientalis.
KEGG pathway aori01503
Class: Human Diseases > Drug resistance: antimicrobial

Cationic antimicrobial peptides (CAMPs) play an important role in host defense against microbial infection and are key components of the innate immune response. These are found among all classes of life ranging from prokaryotes to humans. In addition to the natural peptides, thousands of synthetic variants have been produced. CAMPs weaken the integrity of the bacterial inner and outer membranes and subsequently kill bacterial cells. On the other hand, bacteria have developed a number of mechanisms against CAMPs. These resistance mechanisms include decreased affinity to CAMPs by substitution of anionic cell surface constituents with cationic molecules; biosynthesis and crosslinking of cell envelope components; external trapping mechanisms that bind or neutralize the CAMPs by direct secretion of proteins, or the release of CAMPs binding molecules from the host cell surface; membrane efflux pumps; and production of peptidases.
